Phosphotransferase system (PTS) - Candidatus Methylopumilus rimovensis
KEGG pathway mrk02060
Organism: Candidatus Methylopumilus rimovensis (Prokaryotes > Bacteria > Betaproteobacteria > Methylopumilus)
Derived from the reference map by orthology, which does not show that the pathway is active here.
Only part of this genome's gene assignments is listed here.
Class: Environmental Information Processing > Membrane transport

The phosphoenolpyruvate (PEP)-dependent phosphotransferase system (PTS) is a major mechanism used by bacteria for uptake of carbohydrates, particularly hexoses, hexitols, and disaccharides, where the source of energy is from PEP. The PTS consists of two general components, enzyme I (EI) and histidine phosphocarrier protein (HPr), and of membrane-bound sugar specific permeases (enzymes II). Each enzyme II (EII) complex consists of one or two hydrophobic integral membrane domains (domains C and D) and two hydrophilic domains (domains A and B). EII complexes may exist as distinct proteins or as a single multidomain protein. The PTS catalyzes the uptake of carbohydrates and their conversion into their respective phosphoesters during transport. There are four successive phosphoryl transfers in the PTS. Initial autophosphorylation of EI, using PEP as a substrate, is followed by transfer of the phosphoryl group from EI to HPr. EIIA catalyzes the self-phosphoryl transfer from HPr after which the phosphoryl group is transferred to histidine or cysteine residues of EIIB. The sugar is transported through the membrane-bound EIIC and is phosphorylated by the appropriate sugar-specific EIIB.

Genes
* ptsP (FIT61_06260): phosphoenolpyruvate-protein phosphotransferase (PTS system enzyme I) [K08483; EC 2.7.3.9]
